Organism: Homo sapiens
Modification: phosphorylation
Evidence: text mining, prediction, high-throughput screens or automatic expansion of pathway diagrams; not curated as such by hand; the effect may be indirect

Proteins and sites reported downstream:
1. ATM: Ser1981 [BEL-Large-Corpus; PMID 19071156]
2. CHEK1: Ser345 [Sparser; PMID 35021095]
3. EIF4B: Ser422 [REACH; PMID 25423127]
4. EIF4E: Ser209 [REACH; PMID 21149447]
5. EPRS1: Ser886 [REACH, Sparser; PMID 27595231, 27729295, 29890143]; Ser999 [REACH, Sparser; PMID 27595231, 27729295]
6. GRIA1: Ser863 [REACH; PMID 18198214, 25407263]
7. JAK2: Tyr1007 [REACH; PMID 23840250, 33731692]; Tyr1008 [REACH; PMID 33731692]
8. MAP3K5: Tyr718 [Sparser; PMID 19287004]
9. PAK1: Thr423 [REACH, Sparser; PMID 26036343]
10. PPARG: Ser112 [Sparser; PMID 32274896]
11. RAF1: Ser259 [REACH; PMID 23143065]
12. RB1: Ser795 [REACH; PMID 27862183]
13. RELA: Ser536 [REACH; PMID 27271011]
14. RPS6: Ser235 [REACH; PMID 15051500]; Ser236 [REACH; PMID 15051500]
15. RPTOR: Ser792 [REACH; PMID 19295495]
16. SNX8: Tyr95 [Sparser; PMID 29180417]; Tyr126 [Sparser; PMID 29180417]
17. STAT1: Tyr701 [NCI-PID, REACH, RLIMS-P, Sparser; PMID 10707961, 11897494, 14517275, 14978237, 17986321, 17997851, 18566411, 18950705, 19041714, 19846878, 20087684, 20171739, 21429244, 22162832, 22178447, 22425562, 23285134, 23657944, 23840250, 24366643, 24777831, 25753288, 25950470, 26113305, 26467650, 26901336, 26934444, 27378243, 27570112, 28143527, 28430601, 28445952, 29751820, 29796172, 29925830, 31201357, 31678681, 31861612, 32290500, 33644712, 33731692, 9454765, 9649436]; Ser727 [BEL-Large-Corpus, REACH, RLIMS-P, Sparser; PMID 10645003, 10707961, 11960596, 11972023, 12725866, 15051500, 17947699, 18566411, 20087684, 22162832, 22823229, 23013371, 23352233, 23562842, 23840250, 24366643, 24443556, 24608040, 24777831, 25753288, 25950470, 26113305, 26677135, 27378243, 29662014, 29751820, 31202985, 31495563, 31678681, 31717492, 9649436]
18. STAT3: Tyr705 [REACH, RLIMS-P, Sparser; PMID 10707961, 18950705, 22671596, 25584415, 28264935, 33174001]; Ser727 [RLIMS-P; PMID 11960596]
19. STAT5A: Tyr694 [NCI-PID; PMID 9454765]
20. TP53: Ser15 [BEL-Large-Corpus; PMID 19071156]

Upstream protein: IFNG
Protein name: Interferon gamma